UDP-α-D-galacturonate biosynthesis II (from D-galacturonate)

Organism: Carica papaya
Source: PapayaCyc enzyme list, placed on PMN pathways by enzyme name (computationally predicted pathway/genome database)

Reaction steps:
1. aldehydo-D-galacturonate <=> D-galactopyranuronate (RXN-14753; spontaneous)
2. D-galactopyranuronate + ATP => H+ + α-D-galacturonate 1-phosphate + ADP (EC 2.7.1.44; GALACTURONOKINASE-RXN)
   enzyme: D-galacturonokinase, encoded by EVM.TU.SUPERCONTIG_115.46
3. H+ + α-D-galacturonate 1-phosphate + UTP => UDP-α-D-galacturonate + diphosphate (RXN-3)
   no enzyme is linked to this step in the database

Genes (1): EVM.TU.SUPERCONTIG_115.46

Identifier: PWY-4
Synonyms: UDP-D-galacturonate biosynthesis (salvage pathway)
Pathway class: UDP-sugar Biosynthesis
Linked pathways: UDP-α-D-galacturonate -> homogalacturonan biosynthesis
Evidence in the reference record: experimental
References: PMID 14479162, 13752745, 14479161

Summary (from the reference record of this pathway):
General Information: Galacturonate (GalA) is a major sugar residue of plant pectic polysaccharides and a minor component of some plant arabinogalactan proteins (Darvill et al., 1980; Yates et al., 1996). GalA is also found in various cell-surface polysaccharides of different Gram negative bacteria (for review see [PMID 15563616]). The existence of GalA is not restricted to Gram-negative bacteria being present in the capsular polysaccharide of the Gram-positive human pathogen type-I Streptococcus pneumoniae, as well as in certain polysaccharides of the Cyanobacterium spp.. The synthesis of GalA-containing polymers requires UDP-α-D-galacturonate (UDP-GalA). The formation of UDP-D-GalA occurs via two routes: a) a salvage pathway leading to the formation of UDP-D-GalA from free galacturonate (this pathway), and b) a de novo synthesis route involving the epimerisation of UDP-D-glucuronate by a UDP-D-glucuronate 4-epimerase (UDP-α-D-galacturonate biosynthesis I (from UDP-D-glucuronate)). In plants, the primary role of the sugar salvage pathways is presumed to be in the recycling of sugars derived from the turnover of macromolecules such as polysaccharides, galactolipids and proteoglycans, which have sugar components. Key Notes on the Enzymes: The galacturonokinase and UDP-D-galacturonate pyrophosphorylase activities characterizing this pathway have been found in plants from extracts of Phaseolus aureus; unfortunately, further enzymatic characterization is not available at this time.
